Organism: Ascodesmis nigricans. Proteins placed by automatic annotation (unreviewed entries).

Sub-pathway: sirohydrochlorin from precorrin-2
Step 1 of 1: precorrin-2 dehydrogenase (EC 1.3.1.76). Genes: EX30DRAFT_343654 (A0A4V3SHX6)
  precorrin-2 + NAD(+) = sirohydrochlorin + NADH + 2 H(+) [RHEA:15613]

Pathway: siroheme biosynthesis (porphyrin-containing compound metabolism) in Ascodesmis nigricans.
